A KEGG organism pathway
Organism: Bombilactobacillus thymidiniphilus (Prokaryotes > Bacteria > Bacilli > Bombilactobacillus)
Projected from a reference pathway through KEGG orthologs, so not all of it need apply to this organism.

[Reaction sequence 1]
1) 5-(2-Hydroxyethyl)-4-methylthiazole => 4-Methyl-5-(2-phosphooxyethyl)thiazole. ATP + 5-(2-Hydroxyethyl)-4-methylthiazole <=> ADP + 4-Methyl-5-(2-phosphooxyethyl)thiazole (R04448, EC 2.7.1.50). Catalysed by hydroxyethylthiazole kinase: thiM (MOO47_06495).
2) New starting compound: 4-Amino-5-hydroxymethyl-2-methylpyrimidine => 4-Amino-2-methyl-5-(phosphooxymethyl)pyrimidine. ATP + 4-Amino-5-hydroxymethyl-2-methylpyrimidine <=> ADP + 4-Amino-2-methyl-5-(phosphooxymethyl)pyrimidine (R03471, EC 2.7.1.49). Catalysed by hydroxymethylpyrimidine/phosphomethylpyrimidine kinase: thiD (MOO47_04215), thiD (MOO47_06490).
3) 4-Amino-2-methyl-5-(phosphooxymethyl)pyrimidine => 4-Amino-5-hydroxymethyl-2-methylpyrimidine diphosphate. ATP + 4-Amino-2-methyl-5-(phosphooxymethyl)pyrimidine <=> ADP + 4-Amino-5-hydroxymethyl-2-methylpyrimidine diphosphate (R04509, EC 2.7.4.7). Catalysed by hydroxymethylpyrimidine/phosphomethylpyrimidine kinase: thiD.
4) 4-Amino-5-hydroxymethyl-2-methylpyrimidine diphosphate + 4-Methyl-5-(2-phosphooxyethyl)thiazole => Thiamin monophosphate. 4-Amino-5-hydroxymethyl-2-methylpyrimidine diphosphate + 4-Methyl-5-(2-phosphooxyethyl)thiazole <=> Diphosphate + Thiamin monophosphate (R03223, EC 2.5.1.3). Catalysed by thiamine-phosphate pyrophosphorylase: thiE (MOO47_06485).

[Further reactions]
  Adenylyl-[sulfur-carrier protein] => Thiocarboxy-[sulfur-carrier protein]. [Enzyme]-S-sulfanylcysteine + Adenylyl-[sulfur-carrier protein] + Reduced acceptor <=> AMP + Thiocarboxy-[sulfur-carrier protein] + [Enzyme]-cysteine + Acceptor (R07461, EC 2.8.1.4). Catalysed by tRNA uracil 4-sulfurtransferase: thiI (MOO47_01090).
  4-Amino-5-hydroxymethyl-2-methylpyrimidine diphosphate + 2-(2-Carboxy-4-methylthiazol-5-yl)ethyl phosphate => Thiamin monophosphate. 4-Amino-5-hydroxymethyl-2-methylpyrimidine diphosphate + 2-(2-Carboxy-4-methylthiazol-5-yl)ethyl phosphate <=> Thiamin monophosphate + Diphosphate + CO2 (R10712, EC 2.5.1.3). Catalysed by thiamine-phosphate pyrophosphorylase: thiE.
  Thiamin monophosphate => Thiamine. Thiamin monophosphate + H2O <=> Thiamine + Orthophosphate (R02135, EC 3.1.3.100). Catalysed by ribosome biogenesis GTPase / thiamine phosphate phosphatase: rsgA (MOO47_06725).
  Thiamine => Thiamin diphosphate. ATP + Thiamine <=> AMP + Thiamin diphosphate (R00619, EC 2.7.6.2). Catalysed by thiamine pyrophosphokinase: MOO47_06735.
  Thiamin diphosphate => Thiamin monophosphate. Thiamin diphosphate + H2O <=> Thiamin monophosphate + Orthophosphate (R00615, EC 3.6.1.-). Catalysed by ribosome biogenesis GTPase / thiamine phosphate phosphatase: rsgA.
  Thiamin diphosphate => Thiamin triphosphate. Thiamin diphosphate + ADP <=> Thiamin triphosphate + AMP (R11319, EC 2.7.4.3). Catalysed by adenylate kinase: MOO47_01980.
  [Enzyme]-cysteine + L-Cysteine => [Enzyme]-S-sulfanylcysteine. [Enzyme]-cysteine + L-Cysteine <=> [Enzyme]-S-sulfanylcysteine + L-Alanine (R07460, EC 2.8.1.7). Catalysed by cysteine desulfurase: MOO47_00815, MOO47_01095.

The pathway described above: Thiamine metabolism - Bombilactobacillus thymidiniphilus
KEGG pathway bog00730
Class: Metabolism > Metabolism of cofactors and vitamins

[Modules complete in this genome]
  Thiamine salvage pathway, HMP/HET => TMP (M00899)
